Quorum sensing - Oligella ureolytica
KEGG pathway oue02024
Organism: Oligella ureolytica (Prokaryotes > Bacteria > Betaproteobacteria > Oligella)
Projected from a reference pathway through KEGG orthologs, so not all of it need apply to this organism.
Class: Cellular Processes > Cellular community - prokaryotes

Interactions and regulation (reference wiring, genes placed by orthology)
- I6G29_08780 [crp] induces expression of I6G29_09305 [zur].

Genes
- hfq (I6G29_13345): RNA chaperone Hfq [K03666]
- I6G29_08855: anthranilate synthase component I [K01657; EC 4.1.3.27]
- I6G29_08850: aminodeoxychorismate/anthranilate synthase component II [K01658; EC 4.1.3.27]
- aroG (I6G29_03280): 3-deoxy-7-phosphoheptulonate synthase AroG [K01626; EC 2.5.1.54]
- flhD (I6G29_07760): flagellar transcriptional regulator FlhD [K02403]
- flhC (I6G29_07765): flagellar transcriptional regulator FlhC [K02402]
- I6G29_04145: ABC transporter permease subunit [K02053]
- I6G29_01800: ABC transporter substrate-binding protein [K01999]
- I6G29_02370: ABC transporter substrate-binding protein [K01999]
- I6G29_07335: ABC transporter substrate-binding protein [K01999]
- I6G29_08805: ABC transporter substrate-binding protein [K01999]
- I6G29_11635: ABC transporter substrate-binding protein [K01999]
- I6G29_12145: high-affinity branched-chain amino acid ABC transporter substrate-binding protein [K01999]
- livH (I6G29_00790): high-affinity branched-chain amino acid ABC transporter permease LivH [K01997]
- I6G29_01795: branched-chain amino acid ABC transporter permease [K01997]
- I6G29_02365: branched-chain amino acid ABC transporter permease [K01997]
- I6G29_07340: ATP-binding cassette domain-containing protein [K01997]
- I6G29_08795: branched-chain amino acid ABC transporter permease [K01997]
- livM (I6G29_00785): high-affinity branched-chain amino acid ABC transporter permease LivM [K01998]
- I6G29_01790: branched-chain amino acid ABC transporter permease [K01998]
- I6G29_02360: branched-chain amino acid ABC transporter ATP-binding protein/permease [K01995]
- I6G29_08800: branched-chain amino acid ABC transporter permease [K01998]
- livG (I6G29_00780): high-affinity branched-chain amino acid ABC transporter ATP-binding protein LivG [K01995]
- I6G29_01785: ABC transporter ATP-binding protein [K01995]
- I6G29_08790: ABC transporter ATP-binding protein [K01995]
- I6G29_00775: ABC transporter ATP-binding protein [K01996]
- I6G29_01780: ABC transporter ATP-binding protein [K01996]
- I6G29_02355: ABC transporter ATP-binding protein [K01996]
- I6G29_07345: ABC transporter ATP-binding protein [K01996]
- I6G29_08810: ABC transporter ATP-binding protein [K01996]
- I6G29_10325: VCBS domain-containing protein [K20276]
- I6G29_10365: VCBS domain-containing protein [K20276]
- I6G29_08785: AMP-binding protein [K01897; EC 6.2.1.3]
- I6G29_08780: Crp/Fnr family transcriptional regulator [K10914]
- I6G29_09305: transcriptional repressor [K09823]
- ribD (I6G29_05045): bifunctional diaminohydroxyphosphoribosylaminopyrimidine deaminase/5-amino-6-(5-phosphoribosylamino)uracil reductase RibD [K11752; EC 3.5.4.26, 1.1.1.193]
- I6G29_09525: DMT family transporter [K09936]
- I6G29_12130: efflux transporter outer membrane subunit [K18139]
- I6G29_10570: ABC transporter substrate-binding protein [K02035]
- I6G29_10565: ABC transporter permease [K02033]
- I6G29_10560: ABC transporter permease [K02034]
- I6G29_10555: ABC transporter ATP-binding protein [K02031]
- I6G29_10550: dipeptide ABC transporter ATP-binding protein [K02032]
- yidC (I6G29_07220): membrane protein insertase YidC [K03217]
- secE (I6G29_07100): preprotein translocase subunit SecE [K03073]
- secG (I6G29_03100): preprotein translocase subunit SecG [K03075]
- secY (I6G29_08295): preprotein translocase subunit SecY [K03076]
- yajC (I6G29_10645): preprotein translocase subunit YajC [K03210]
- secA (I6G29_10200): preprotein translocase subunit SecA [K03070; EC 7.4.2.8]
- ftsY (I6G29_04455): signal recognition particle-docking protein FtsY [K03110]
- secB (I6G29_09395): protein-export chaperone SecB [K03071]
- ffh (I6G29_05600): signal recognition particle protein [K03106; EC 3.6.5.4]
